superpathway of L-asparagine biosynthesis

Organism: Zostera marina
Source: ZmarinaCyc enzyme list, placed on PMN pathways by enzyme name (computationally predicted pathway/genome database)

Reaction steps:
[L-asparagine biosynthesis II]
1. ATP + L-aspartate + ammonium => diphosphate + AMP + L-asparagine + H+ (EC 6.3.1.1; ASNSYNA-RXN)
[L-asparagine biosynthesis I]
2. ATP + L-aspartate + L-glutamine + H2O => AMP + diphosphate + L-asparagine + L-glutamate + H+ (EC 6.3.5.4; ASNSYNB-RXN)
   enzyme: L-aspartate:L-glutamine amido-ligase (AMP-forming), encoded by Zosma05g05020, Zosma01g09270, Zosma01g09280

Genes (3): Zosma05g05020, Zosma01g09270, Zosma01g09280

Identifier: PWY0-1325
Pathway class: L-asparagine Biosynthesis
Sub-pathways: L-asparagine biosynthesis I
Evidence in the reference record: computational

Summary (from the reference record of this pathway):
L-asparagine is synthesized in Escherichia coli from L-aspartate by either of two reactions, utilizing either L-glutamine or ammonia as the amino group donor. Both reactions are ATP driven and yield AMP and pyrophosphate.

The first reaction is catalyzed only by asparagine synthetase B, while the second reaction is catalyzed by both asparagine synthetase A and asparagine synthetase B,

Null mutations in both encoding genes, asnA and asnB, result in asparagine auxotrophy, as does a null mutation only in asnB under conditions of ammonia-limited growth. A null mutation only in asnA has no observable phenotype.

The only known role of asparagine in the metabolism of Escherichia coli is as a constituent of protein.

Review: Reitzer, L. (2004) "Biosynthesis of Glutamate, Aspartate, Asparagine, L-Alanine, and D-Alanine." EcoSal 3.6.1.3 [ECOSAL].
